Organism: Volvox carteri
Source: VcarteriCyc enzyme list, placed on PMN pathways by enzyme name (computationally predicted pathway/genome database)

Steps:
1. an octanoyl-[acp] + a [lipoyl-carrier protein]-L-lysine => a [lipoyl-carrier protein] N6-octanoyl-L-lysine + a soluble [acyl-carrier protein] + H+ (EC 2.3.1.181)
   enzyme: octanoyl transferase, encoded by Vocar.0013s0053, Vocar.0018s0123
2. 2 S-adenosyl-L-methionine + a [lipoyl-carrier protein] N6-octanoyl-L-lysine + an [Fe-S] cluster scaffold protein carrying a [4Fe-4S]+2 cluster + 6 H+ + 2 reduced ferredoxin [iron-sulfur] cluster => a [lipoyl-carrier protein]-N6-[(R)-dihydrolipoyl]-L-lysine + 2 5'-deoxyadenosine + 2 L-methionine + an [Fe-S] cluster scaffold protein + 2 S2- + 4 Fe2+ + 2 oxidized ferredoxin [iron-sulfur] cluster (EC 2.8.1.8)
   enzyme: lipoyl synthase, encoded by Vocar.0009s0059, Vocar.0064s0041

Genes (4): Vocar.0013s0053, Vocar.0018s0123, Vocar.0009s0059, Vocar.0064s0041

This is the pathway lipoate biosynthesis and incorporation I

Identifier: PWY0-501
Pathway class: Lipoate Biosynthesis and Salvage
Linked pathways: an octanoyl-[acp] -> palmitate biosynthesis II (bacteria and plants); an octanoyl-[acp] -> palmitate biosynthesis II (bacteria and plants)
Evidence in the reference record: experimental

Summary (from the reference record of this pathway):
In Arabidopsis, elements of the pathway for lipoate biosynthesis appear to be present in both chloroplasts and mitochondria [PMID 12062419]. Lipoate synthase is found in both of these organelles [PMID 9808738, 12062419]. There is also evidence that octanoyl-ACP is produced in spinach [PMID 1988450] and pea [PMID 10671542].
